Organism: Bisgaardia hudsonensis. Proteins placed by automatic annotation (unreviewed entries).

Member: 4-hydroxybenzoate polyprenyltransferase (EC 2.5.1.39). Genes: ubiA (EV697_104141, A0A4R2MVJ0)
  all-trans-octaprenyl diphosphate + 4-hydroxybenzoate = 4-hydroxy-3-(all-trans-octaprenyl)benzoate + diphosphate [RHEA:27782]
Member: 2-methoxy-6-polyprenyl-1,4-benzoquinol methylase (EC 2.1.1.201); demethylmenaquinone methyltransferase (EC 2.1.1.163). Genes: ubiE (EV697_10165, A0A4R2N2B2)
  a 2-methoxy-6-(all-trans-polyprenyl)benzene-1,4-diol + S-adenosyl-L-methionine = a 5-methoxy-2-methyl-3-(all-trans-polyprenyl)benzene-1,4-diol + S-adenosyl-L-homocysteine + H(+) [RHEA:28286]
  a 2-demethylmenaquinol + S-adenosyl-L-methionine = a menaquinol + S-adenosyl-L-homocysteine + H(+) [RHEA:42640]
Member: 4-hydroxy-3-polyprenylbenzoate decarboxylase (EC 4.1.1.98). Genes: ubiD (EV697_103252, A0A4R2N0P7)
  a 4-hydroxy-3-(all-trans-polyprenyl)benzoate + H(+) = a 2-(all-trans-polyprenyl)phenol + CO2 [RHEA:41680]
Member: 3-demethylubiquinol 3-O-methyltransferase (EC 2.1.1.64); 2-polyprenyl-6-hydroxyphenol methylase (EC 2.1.1.222). Genes: ubiG (EV697_101208, A0A4V2SJB7)
  a 3-demethylubiquinol + S-adenosyl-L-methionine = a ubiquinol + S-adenosyl-L-homocysteine + H(+) [RHEA:44380]
  a 3-(all-trans-polyprenyl)benzene-1,2-diol + S-adenosyl-L-methionine = a 2-methoxy-6-(all-trans-polyprenyl)phenol + S-adenosyl-L-homocysteine + H(+) [RHEA:31411]
Other members. Genes: EV697_104168 (A0A4R2MXG4), EV697_104167 (A0A4R2MYW0), ubiB (EV697_10167, A0A4R2N279), EV697_101428 (A0A4R2N329), ubiK (EV697_104104, A0A4V2SJ06), ubiJ (EV697_10166, A0A4V2SJA2)

Pathway: ubiquinone biosynthesis (cofactor biosynthesis) in Bisgaardia hudsonensis.
